One subsystem of 41447 (GEMsforTrophicLevels), a genome-scale metabolic model of Seriola dumerili: 20 reactions and 29 genes.

1. HMR_7128, EC 2.7.7.4
   ATP + H+ + selenate → adenylylselenate + PPi  (cytosol)
   Genes: papss1 or LOC111235358

2. HMR_7129, EC 2.7.1.25
   adenylylselenate + ATP → 3-phosphoadenylylselenate + ADP + H+  (cytosol)
   Genes: papss1 or LOC111235358

3. HMR_7130
   3-phosphoadenylylselenate + NADPH → H+ + NADP+ + PAP + selenite  (cytosol)

4. HMR_7131, EC 1.8.1.9
   4 H+ + 3 NADPH + selenite ⇌ 3 H2O + 3 NADP+ + selenide  (cytosol)
   Genes: txnrd2.2 or txnrd3

5. HMR_7132, EC 2.7.9.3
   ATP + H2O + selenide → AMP + Pi + selenophosphate  (cytosol)
   Genes: sephs3 or sephs1

6. HMR_7133, EC 4.4.1.16
   alanine + H+ + pyridoxal-phosphate + selenide ⇌ pyridoxine-phosphate + selenocysteine  (cytosol)
   Genes: scly

7. HMR_7134, EC 4.4.1.1
   H2O + selenocystathionine ⇌ 2-oxobutyrate + H+ + NH3 + selenocysteine  (cytosol)
   Genes: cth

8. HMR_7137, EC 4.4.1.1
   H2O + selenomethionine ⇌ 2-oxobutyrate + H+ + methaneselenol + NH3  (cytosol)
   Genes: cth

9. HMR_7140, EC 2.1.1.9
   H+ + SAH + se-methyl-L-selenocysteine ⇌ SAM + selenocysteine  (cytosol)

10. HMR_7135, EC 4.2.1.22
   H2O + selenocystathionine → selenohomocysteine + serine  (cytosol)
   Genes: LOC111236694

11. HMR_7136, EC 3.3.1.1
   H2O + se-adenosyl-L-selenohomocysteine ⇌ adenosine + selenohomocysteine  (cytosol)
   Genes: ahcy or ahcyl1 or ahcyl2b or LOC111222085 or LOC111228485

12. HMR_7139, EC 2.5.1.6
   ATP + H2O + selenomethionine ⇌ Pi + PPi + se-adenosylselenomethionine  (cytosol)
   Genes: LOC111219559 or mat1a or mat2aa or mat2ab or mat2b

13. HMR_7141, EC 4.4.1.16
   H2O + se-methyl-L-selenocysteine → H+ + methaneselenol + NH3 + pyruvate  (cytosol)
   Genes: scly

14. HMR_7620, EC 6.1.1.10
   ATP + selenomethionine + tRNA(met) → AMP + PPi + selenomethionyl-tRNA(met)  (cytosol)
   Genes: mars2 or mars1

15. HMR_7647, EC 1.4.3.3
   D-alanine + H2O + O2 → H+ + H2O2 + NH3 + pyruvate  (peroxisome)
   Genes: dao

16. HMR_8640, EC 2.1.1.37
   DNA + se-adenosylselenomethionine → DNA-5-methylcytosine + H+ + se-adenosyl-L-selenohomocysteine  (nucleus)
   Genes: (dnmt3bb.1 and dnmt1) or dnmt3ba or LOC111234881 or LOC111237101 or LOC111225351 or trdmt1

17. HMR_8689, EC 1.4.3.3
   D-arginine + H2O + O2 → 5-guanidino-2-oxopentanoate + H+ + H2O2 + NH3  (peroxisome)
   Genes: dao

18. HMR_8690, EC 1.4.3.3
   D-ornithine + H2O + O2 → 5-amino-2-oxopentanoic acid + H+ + H2O2 + NH3  (peroxisome)
   Genes: dao

19. Methionine Synthase, EC 2.1.1.13
   5-methyl-THF + selenohomocysteine → H+ + THF + selenomethionine  (nucleus)

20. Methionine Synthase, EC 2.1.1.13
   5-methyl-THF + selenohomocysteine → H+ + selenomethionine + THF  (endoplasmic reticulum)

Subsystem: Metabolism of other amino acids